# Gsta5
Organism: Mus musculus (translated from human by orthology)
Identifier: E9Q6L7

Regulation collected from pathway and interaction resources:
Keap1 (Kelch-like ECH-associated protein 1) inhibits Gsta5 [NRF2ome; PMID 18476723]
Signalling regulators without a cited paper, each activates Gsta5: Creb1, Fos, Fxyd2, Jun, Nfe2l2 [Wang]
Nfe2l2 (Nuclear factor erythroid 2-related factor 2) activates (majority of sources) or inhibits Gsta5 [DoRothEA-A, GEREDB, KEGG, SIGNOR, TRRUST, DoRothEA confidence A; PMID 16551619, 17077087, 22459801, 24024136]
Hnf1b (Hepatocyte nuclear factor 1-beta) represses transcription of Gsta5 [ExTRI, NTNU.Curated; PMID 17021248]
Nr1h4 (Bile acid receptor) induces transcription of Gsta5 [ExTRI, NTNU.Curated; PMID 24007921]
Binding partners, no direction known: Gsta1 [HINT, HPRD, HuRI, IntAct; PMID 1530570, 33961781, 32296183]; Gsta1 [HINT, HPRD, HuRI, IntAct; PMID 1530570, 33961781, 32296183]; Gsta2 [HINT, HPRD, HuRI, IntAct; PMID 1530570, 33961781, 32296183]; Gsta5 [BioGRID, HINT, HPRD, HuRI, IntAct; PMID 1530570, 8663064, 12211029, 15333749, 15893769, 16421451, 19618965, 19959275, 20085333, 20606271, 20833278, 23460799, 27684484, 32822468, 33961781, 35344726, 36835112, 8331657, 8591048, 32296183]